# Rad52
Organism: Mus musculus (translated from human by orthology)
Identifier: G5E879

Regulation collected from pathway and interaction resources:
1. Rad51 (DNA repair protein RAD51 homolog 1) activates Rad52 [BioGRID, DIP, HINT, HPRD, IntAct, Lit-BM-17, MPPI, SPIKE; PMID 10448035, 15766559, 20190268, 9837724, 9826763, 10666456, 12750383, 17118963, 19338310, 28551686, 8550550, 10212258, 17145710]
2. Abl1 (Tyrosine-protein kinase ABL1) activates Rad52 [HPRD, HPRD-phos, PhosphoPoint, PhosphoSite, RLIMS-P, Reactome, SIGNOR, SPIKE, Sparser, dbPTM, iPTMnet, phosphoELM; PMID 12379650, 14757045, 21804533, 29590107, 31652722, 32050645, 20841568]
3. Wrn (Bifunctional 3'-5' exonuclease/ATP-dependent helicase WRN) activates Rad52 [HINT, HPRD, IntAct, Lit-BM-17, SPIKE; PMID 12750383, 17118963, 12919958, 17145710]
4. Atm (Serine-protein kinase ATM) acts on Rad52 [SPIKE; PMID 17525332]
5. Signalling regulators without a cited paper, each activates Rad52: Blm, Recql5, Rtel1 [KEGG-MEDICUS]
6. Signalling regulators without a cited paper, each inhibits Rad52: Ogg1 [Wang]
7. Binding partners, no direction known: Ercc2 [DIP, HPRD, SPIKE; PMID 12372413]; Rad52 [BioGRID, DIP, HINT, HPRD, HuRI, IntAct, Lit-BM-17; PMID 10744977, 12370410, 12191481, 10673031, 12750383, 15571718, 27487923, 30428330, 36707939, 38658755, 8550550, 21804533, 32296183, 12659830, 19338310]; Rpa1 [DIP, HINT, HPRD; PMID 8702565, 9826763, 12077133, 28551686, 12139939]; Rpa2 [BioGRID, DIP, HINT, HPRD, Lit-BM-17; PMID 12139939, 11081631, 8702565, 24126761]; Rpa3 [DIP, HINT, IntAct; PMID 8702565, 19338310]; Sumo1 [HINT, HPRD, MPPI; PMID 10666456, 8812453]; Ube2i [DIP, HINT, HPRD, MPPI; PMID 8921390, 10666456]